flavonoid biosynthesis

Organism: Oryza sativa japonica
Source: OryzaCyc PMN 17 (computationally predicted pathway/genome database)

Reactions in order:
1. 4-coumarate + coenzyme A + ATP => (E)-4-coumaroyl-CoA + AMP + pyrophosphate (EC 6.2.1.12; 4-COUMARATE--COA-LIGASE-RXN)
   enzyme: 4-coumarate--CoA ligase, encoded by Os09g0555800, Os04g0683700, Os07g0639100, Os07g0280200, Os01g0901600, Os02g0177600, Os03g0132000, Os10g0578950, Os08g0143300, Os06g0656500, Os08g0448000, Os03g0152400, Os04g0310800, Os03g0130100, Os02g0697400, Os08g0245200, Os01g0901500
   enzyme: 4-coumarate--CoA ligase, encoded by Os02t0177600; evidence: PMID 21807887. Note: 4-Coumarate:coenzyme A ligase (4CL; EC 6.2.1.12) is a key enzyme in the phenylpropanoid metabolic pathways for monolignol and flavonoid biosynthesis. Its function is not completely understood in monocotyledons, which display a different monolignol composition and phenylpropanoid profile. In this study, five members of the 4CL gene family in the rice (Oryza sativa) genome were cloned and analyzed. Suppression of the expression of one of them, Os4CL3, resulted in significant lignin reduction, shorter plant growth, and other morphological changes. The 4CL-suppressed transgenics also displayed decreased panicle fertility, which may be attributed to abnormal anther development as a result of disrupted lignin synthesis. This study demonstrates that the rice 4CLs exhibit different in vitro catalytic properties from those in dicots and that 4CL-mediated metabolism in vivo may play important roles in regulating a broad range of biological events over the course of rice growth and development [PMID 21807887].
2. 3 H+ + (E)-4-coumaroyl-CoA + 3 malonyl-CoA => naringenin chalcone + 3 CO2 + 4 coenzyme A (EC 2.3.1.74; NARINGENIN-CHALCONE-SYNTHASE-RXN)
   enzyme: chalcone synthase, encoded by Os07g0526400, Os10g0162856, Os11g0566800, Os07g0411300, Os10g0484800, Os11g0529036, Os11g0529125, Os11g0529500, Os07g0525900, Os07g0501100, Os05g0212900, Os01g0602600, Os11g0530600, Os04g0103900, Os07g0214900
3. naringenin chalcone => (2S)-naringenin (EC 5.5.1.6; APIGNAR-RXN)
   no enzyme is linked to this step in the database
4. (2S)-naringenin + 2-oxoglutarate + dioxygen => (+)-dihydrokaempferol + succinate + CO2 (EC 1.14.11.9; NARINGENIN-3-DIOXYGENASE-RXN)
   no enzyme is linked to this step in the database
5. 4 H+ + (E)-4-coumaroyl-CoA + 3 malonyl-CoA + NADPH => isoliquiritigenin + 4 coenzyme A + 3 CO2 + NADP+ + H2O (EC 2.3.1.170; RXN-3142)
   no enzyme is linked to this step in the database
   follows step 1

Genes (32): Os09g0555800, Os04g0683700, Os07g0639100, Os07g0280200, Os01g0901600, Os02g0177600, Os03g0132000, Os10g0578950, Os08g0143300, Os06g0656500, Os02t0177600, Os08g0448000, Os03g0152400, Os04g0310800, Os03g0130100, Os02g0697400, Os08g0245200, Os01g0901500, Os07g0526400, Os10g0162856, Os11g0566800, Os07g0411300, Os10g0484800, OsPKS22, Os11g0529500, Os07g0525900, Os07g0501100, Os05g0212900, OsPKS01, Os11g0530600, Os04g0103900, Os07g0214900

Identifier: PWY1F-FLAVSYN
Pathway class: Flavonoid Biosynthesis
Linked pathways: 4-coumarate -> phenylpropanoid biosynthesis, initial reactions
References: PMID 11724379, 3738520, 8672888, 11402179, 3321063, 10536025, 21643949, 12620339, 10514319, 10975502

Summary:
Supporting evidence for this pathway in Oryza sativa Japonica Group: The expected taxonomic range of the pathway includes Oryza sativa Japonica Group, and, enzyme(s) that catalyzes one or more of the key reactions in this pathway were predicted in Oryza sativa Japonica Group. Summary from MetaCyc: Flavonoids are secondary metabolites formed from phenylpropanoid and fatty acid derivatives and have important functions, acting as UV-B protectors [PMID 11724379], attractors of pollinators and seed dispersers, insect feeding attractors, anti-feedants, signal molecules in legume-rhizobium bacteria interactions [PMID 3738520], and fungicides. Flavonoids have also received a lot of attention due to their effect of human health. In some plant species, flavonoids are required for fertility, but this is not the case in Arabidopsis [PMID 8672888]. Flavonoids constitute a relatively diverse family of aromatic molecules that are derived from phenylalanine and malonyl-coenzyme A (via the fatty acid pathway) [PMID 11402179]. There are six major subgroups found in most higher plants: the chalcones, flavones, flavonols, flavanols, anthocyanins, and condensed tannins (proanthocyanidins); a seventh group, the aurones, is not ubiquitous. Isoflavonoids are found mostly in legumes but also in a small number of non-legume plants. Another specialized form of flavonoids, the phlobaphenes (monomers: 3-deoxyanthocyanins) have been detected in only a few species so far. Stilbenes, closely related to flavonoids, are synthesized by yet another group of unrelated species. Biosynthesis is thought to occur in the cytoplasm through enzymes that are associated with the endoplasmatic reticulum membranes [PMID 3321063] where the enzymes form a large, macromolecular complex [PMID 10536025]. Interestingly, the pathway also accommodates bifunctional enzymes that are involved in more than the presented flavonoid pathway above. For instance the naringenin 3-dioxygenases from Citrus unshiu (CuFLS) [PMID 12180990, 12620339] and the gymnosperm Ginkgo biloba (GbFLS1) [PMID 21643949] can also act as flavonol synthase in the flavonol biosynthesis. In addition, the recombinant Citrus naringenin 3-dioxygenase (FLS) had been shown to be able to accept the unusual substrate (2R)-naringenin to form the (-) isomer of (+)-dihydrokaempferol, i.e. (-)-dihydrokaempferol [PMID 12620339]. The structure of the major flavonoids in Arabidopsis have recently been described [PMID 10514319]. Under greenhouse conditions, only kaempferol glycosides accumulate in Arabidopsis. With higher UV exposure, quercetin metabolites can be detected as well [PMID 10514319]. Most flavonoids accumulate in the vacuole, the cuticular wax and in the cell wall [PMID 10975502].
